Organism: Cyclobacterium marinum DSM 745. Proteins placed by automatic annotation (unreviewed entries).

Sub-pathway: D-glyceraldehyde 3-phosphate and beta-D-fructose 6-phosphate from D-ribose 5-phosphate and D-xylulose 5-phosphate (non-oxidative stage)
Step 2 of 3: transaldolase (EC 2.2.1.2). Genes: tal (Cycma_0309, G0IU94)
  D-sedoheptulose 7-phosphate + D-glyceraldehyde 3-phosphate = D-erythrose 4-phosphate + beta-D-fructose 6-phosphate [RHEA:17053]

Sub-pathway: D-ribulose 5-phosphate from D-glucose 6-phosphate (oxidative stage)
Step 3 of 3: phosphogluconate dehydrogenase (NADP(+)-dependent, decarboxylating) (EC 1.1.1.44). Genes: Cycma_4173 (G0J897)
  6-phospho-D-gluconate + NADP(+) = D-ribulose 5-phosphate + CO2 + NADPH [RHEA:10116]

Pathway: pentose phosphate pathway (carbohydrate degradation) in Cyclobacterium marinum DSM 745.
